UDP-alpha-D-glucuronate biosynthesis in Parageobacillus galactosidasius

Class: Nucleotide-sugar biosynthesis. Proteins placed by automatic annotation (unreviewed entries).

Sub-pathway: UDP-alpha-D-glucuronate from UDP-alpha-D-glucose
Step 1 of 1: UDP-glucose 6-dehydrogenase (EC 1.1.1.22). Genes: B9L23_18330 (A0A226QL27)
  UDP-alpha-D-glucose + 2 NAD(+) + H2O = UDP-alpha-D-glucuronate + 2 NADH + 3 H(+) [RHEA:23596]
